A KEGG organism pathway
Organism: Amphritea japonica (Prokaryotes > Bacteria > other Gammaproteobacteria > Amphritea)
Genes are placed on KEGG's reference pathway by orthology. The organism may not use every step.

## Interactions and regulation (reference wiring, genes placed by orthology)
  Key: -> activation, -| inhibition, => induced expression, =| repressed expression, --- binding, -+- dissociation, ..> indirect effect, -/- lost interaction, ... state change.
  glrK -> AMJAP_2054 [glrR] (phosphorylation)
  luxS is linked to R-THMF (relation type not given)
  AMJAP_1897 [crp]/AMJAP_2400 [crp] => zur

## Genes
  luxS (AMJAP_2900): S-ribosylhomocysteine lyase [K07173; EC 4.4.1.21]
  hfq (AMJAP_2816): host factor-I protein [K03666]
  trpE (AMJAP_0657): anthranilate synthase component I [K01657; EC 4.1.3.27]
  trpG (AMJAP_0712): anthranilate synthase component II [K01658; EC 4.1.3.27]
  AMJAP_1761: 3-deoxy-7-phosphoheptulonate synthase [K01626; EC 2.5.1.54]
  AMJAP_2632: 3-deoxy-7-phosphoheptulonate synthase [K01626; EC 2.5.1.54]
  glrK (AMJAP_2052): two-component system, NtrC family, sensor histidine kinase GlrK [K07711; EC 2.7.13.3]
  AMJAP_2054: two-component system, NtrC family, response regulator GlrR [K07715]
  AMJAP_1091: spermidine/putrescine transport system substrate-binding protein [K02055]
  AMJAP_1089: spermidine/putrescine transport system permease protein [K02053]
  AMJAP_1090: spermidine/putrescine transport system permease protein [K02054]
  AMJAP_1092: spermidine/putrescine transport system ATP-binding protein [K02052]
  AMJAP_2026: branched-chain amino acid transport system substrate-binding protein [K01999]
  AMJAP_2923: branched-chain amino acid transport system substrate-binding protein [K01999]
  AMJAP_2025: branched-chain amino acid transport system permease protein [K01997]
  AMJAP_2924: branched-chain amino acid transport system permease protein [K01997]
  AMJAP_2024: branched-chain amino acid transport system permease protein [K01998]
  AMJAP_2925: branched-chain amino acid transport system permease protein [K01998]
  AMJAP_2028: branched-chain amino acid transport system ATP-binding protein [K01995]
  AMJAP_2926: branched-chain amino acid transport system ATP-binding protein [K01995]
  AMJAP_2027: branched-chain amino acid transport system ATP-binding protein [K01996]
  AMJAP_2927: branched-chain amino acid transport system ATP-binding protein [K01996]
  AMJAP_2175: conserved hypothetical protein [K20276]
  fadD (AMJAP_2917): long-chain acyl-CoA synthetase [K01897; EC 6.2.1.3]
  AMJAP_1897: conserved hypothetical protein [K10914]
  AMJAP_2400: conserved hypothetical protein [K10914]
  zur (AMJAP_0053): Fur family transcriptional regulator, zinc uptake regulator [K09823]
  ribA (AMJAP_0326): GTP cyclohydrolase II [K01497; EC 3.5.4.25]
  ribD (AMJAP_0316): diaminohydroxyphosphoribosylaminopyrimidine deaminase/5-amino-6-(5-phosphoribosylamino)uracil reductase [K11752; EC 3.5.4.26, 1.1.1.193]
  yidC (AMJAP_3372): preprotein translocase subunit YidC [K03217]
  secE (AMJAP_3212): preprotein translocase subunit SecE [K03073]
  secG (AMJAP_3119): preprotein translocase subunit SecG [K03075]
  secY (AMJAP_3179): preprotein translocase subunit SecY [K03076]
  yajC (AMJAP_2960): preprotein translocase subunit YajC [K03210]
  AMJAP_0919: preprotein translocase subunit SecA [K03070; EC 7.4.2.8]
  AMJAP_2951: preprotein translocase subunit SecA [K03070; EC 7.4.2.8]
  ftsY (AMJAP_0141): fused signal recognition particle receptor [K03110]
  secB (AMJAP_0797): preprotein translocase subunit SecB [K03071]
  ffh (AMJAP_0380): signal recognition particle subunit SRP54 [K03106; EC 3.6.5.4]

The pathway described above: Quorum sensing - Amphritea japonica
KEGG pathway ajp02024
Class: Cellular Processes > Cellular community - prokaryotes
